# Drug metabolism - other enzymes - Contarinia nasturtii (swede midge)
KEGG pathway cns00983
Organism: Contarinia nasturtii (swede midge) (Eukaryotes > Animals > Insects > Diptera)
Projected from a reference pathway through KEGG orthologs, so not all of it need apply to this organism.
Class: Metabolism > Xenobiotics biodegradation and metabolism

[Reactions]
Capecitabine (JAN/USP/INN) => 5'-Deoxy-5-fluorocytidine. Capecitabine + H2O <=> 5'-Deoxy-5-fluorocytidine + 1-Pentanol + CO2 (R08220, EC 3.1.1.1). Catalysed by carboxylesterase 1: 116349125.
5'-Deoxy-5-fluorocytidine => Doxifluridine (JP19/INN). 5'-Deoxy-5-fluorocytidine + H2O <=> 5'-Deoxy-5-fluorouridine + Ammonia (R08221, EC 3.5.4.5). Catalysed by cytidine deaminase: 116338131, 116342159.
Fluorouracil (JP19/USP/INN) => 5,6-Dihydro-5-fluorouracil. 5-FU + NADPH + H+ <=> 5,6-Dihydro-5-fluorouracil + NADP+ (R08226, EC 1.3.1.2). Catalysed by dihydropyrimidine dehydrogenase (NADP+): su(r) (116339648).
5,6-Dihydro-5-fluorouracil => alpha-Fluoro-beta-ureidopropionic acid. 5,6-Dihydro-5-fluorouracil + H2O <=> alpha-Fluoro-beta-ureidopropionic acid (R08227, EC 3.5.2.2). Catalysed by dihydropyrimidinase: CRMP (116350690).
alpha-Fluoro-beta-ureidopropionic acid => alpha-Fluoro-beta-alanine. alpha-Fluoro-beta-ureidopropionic acid + H2O <=> alpha-Fluoro-beta-alanine + CO2 + Ammonia (R08228, EC 3.5.1.6). Catalysed by beta-ureidopropionase: 116346970, 116340134.
Fluorouracil (JP19/USP/INN) <=> 5-Fluorouridine. 5-FU + alpha-D-Ribose 1-phosphate <=> 5-Fluorouridine + Orthophosphate (R08229, EC 2.4.2.3). Catalysed by uridine phosphorylase: 116346879, 116347376.
5-Fluorouridine => 5-Fluorouridine monophosphate. 5-Fluorouridine + ATP <=> 5-Fluorouridine monophosphate + ADP (R08232, EC 2.7.1.48). Catalysed by uridine kinase: Uck (116342554).
5-Fluorouridine monophosphate => 5-Fluorouridine diphosphate. ATP + 5-Fluorouridine monophosphate <=> ADP + 5-Fluorouridine diphosphate (R11891, EC 2.7.4.14). Catalysed by UMP-CMP kinase: Dak1 (116347205).
5-Fluorouridine diphosphate => 5-Fluorodeoxyuridine diphosphate. 5-Fluorodeoxyuridine diphosphate + Thioredoxin disulfide + H2O <=> 5-Fluorouridine diphosphate + Thioredoxin (R11893, EC 1.17.4.1). Catalysed by ribonucleoside-diphosphate reductase subunit M1: 116346412, 116343628; ribonucleoside-diphosphate reductase subunit M2: RnrS (116344903).
5-Fluorodeoxyuridine diphosphate => 5-Fluorodeoxyuridine triphosphate. ATP + 5-Fluorodeoxyuridine diphosphate <=> ADP + 5-Fluorodeoxyuridine triphosphate (R11895, EC 2.7.4.6). Catalysed by nucleoside-diphosphate kinase: nmdyn-D7 (116345089), awd (116339233), nmdyn-D6 (116348104), 116348533, 116342548.
5-Fluorodeoxyuridine triphosphate => 5-Fluorodeoxyuridine monophosphate. 5-Fluorodeoxyuridine triphosphate + H2O <=> 5-Fluorodeoxyuridine monophosphate + Diphosphate (R11896, EC 3.6.1.23). Catalysed by dUTP diphosphatase: dUTPase (116341068), 116342716.
5-Fluorodeoxyuridine monophosphate => 5-Fluorodeoxyuridine diphosphate. ATP + 5-Fluorodeoxyuridine monophosphate <=> ADP + 5-Fluorodeoxyuridine diphosphate (R11892, EC 2.7.4.14). Catalysed by UMP-CMP kinase: Dak1.
5-Fluorouridine diphosphate => 5-Fluorouridine triphosphate. ATP + 5-Fluorouridine diphosphate <=> ADP + 5-Fluorouridine triphosphate (R11894, EC 2.7.4.6). Catalysed by nucleoside-diphosphate kinase: nmdyn-D7, awd, nmdyn-D6, 116348533, 116342548.
Fluorouracil (JP19/USP/INN) => 5-Fluorouridine monophosphate. 5-FU + 5-Phospho-alpha-D-ribose 1-diphosphate <=> 5-Fluorouridine monophosphate + Diphosphate (R08231, EC 2.4.2.10). Catalysed by uridine monophosphate synthetase: r-l (116348869).
Mercaptopurine (INN) => 6-Thiourate. 6-Mercaptopurine + 2 H2O + 2 Oxygen <=> 6-Thiourate + 2 Hydrogen peroxide (R08235, EC 1.17.3.2). Catalysed by xanthine dehydrogenase/oxidase: 116338360, ry (116341334), 116349268.
6-Thioinosine-5'-monophosphate => 6-Thioxanthine 5'-monophosphate. 6-Thioinosine-5'-monophosphate + NAD+ + H2O <=> 6-Thioxanthine 5'-monophosphate + NADH + H+ (R08240, EC 1.1.1.205). Catalysed by IMP dehydrogenase: ras (116352633).
6-Thioxanthine 5'-monophosphate => 6-Thioguanosine monophosphate. 6-Thioxanthine 5'-monophosphate + ATP + L-Glutamine + H2O <=> 6-Thioguanosine monophosphate + AMP + Diphosphate + L-Glutamate (R08244, EC 6.3.5.2). Catalysed by GMP synthase (glutamine-hydrolysing): bur (116348854).
6-Mercaptopurine ribonucleoside triphosphate => 6-Thioinosine-5'-monophosphate. 6-Mercaptopurine ribonucleoside triphosphate + H2O <=> 6-Thioinosine-5'-monophosphate + Diphosphate (R08243, EC 3.6.1.66). Catalysed by XTP/dITP diphosphohydrolase: 116341296.
N-Acetylisoniazid => Isonicotinic acid + Acetylhydrazine. N-Acetylisoniazid + H2O <=> Acetylhydrazine + Isonicotinic acid (R08249, EC 3.1.1.1). Catalysed by carboxylesterase 1: 116349125.
Hepatotoxins => R-S-Glutathione. Hepatotoxins + Glutathione <=> R-S-Glutathione (R11905, EC 2.5.1.18). Catalysed by glutathione S-transferase: 116336559, Gste10 (116336920), 116343943, 116343944, 116343945, 116338955, Gste8 (116339232), 116339325, 116339222, 116347538, 116340828, gfzf (116349357), 116349504, 116342350, 116350621, 116342870, 116351352, 116351355.
Isoniazid (JP19/USP/INN) => Hydrazine + Isonicotinic acid. Isoniazid + H2O <=> Isonicotinic acid + Hydrazine (R08251, EC 3.1.1.1). Catalysed by carboxylesterase 1: 116349125.
Irinotecan (INN) => SN-38. Irinotecan + H2O <=> SN-38 + 1,4'-Bipiperidine-1'-carboxylic acid (R08255, EC 3.1.1.1). Catalysed by carboxylesterase 1: 116349125.
SN-38 => SN38 glucuronide. SN-38 + UDP-glucuronate <=> SN38 glucuronide + UDP (R08259, EC 2.4.1.17). Catalysed by glucuronosyltransferase: 116336823, 116337234, 116337264, 116345389, 116338942, 116346043, 116346397, 116339910, 116347346, 116347456, 116340528, 116347721, 116341057, 116348740, 116341971, 116350747, 116342950, 116350844, 116350845, 116351113, 116351127, 116343238, 116351562, 116351563, 116351836.
SN38 glucuronide => SN-38. SN38 glucuronide + H2O <=> SN-38 + D-Glucuronate (R08260, EC 3.2.1.31). Catalysed by beta-glucuronidase: 116340172.
NPC => SN-38. NPC + H2O <=> SN-38 + 4-Amino-1-piperidinecarboxylic acid (R08258, EC 3.1.1.1). Catalysed by carboxylesterase 1: 116349125.

[Compounds on the reference map, across all species]
NAD+; NADP+; R-S-Glutathione; 6-Mercaptopurine; 5-Fluorodeoxyuridine monophosphate; 6-Thioinosine-5'-monophosphate; Hydrazine; Fluoroacetate; Azathioprine; Isoniazid; Isonicotinic acid; Acetylhydrazine; N-Acetylisoniazid; Thioguanine; 5-FU; SN-38; SN38 glucuronide; 5-Fluorodeoxyuridine; Capecitabine; Tegafur; 5'-Deoxy-5-fluorouridine; Carmofur; APC; NPC; 6-Thiourate; 6-Methylmercaptopurine; 6-Methylthiopurine 5'-monophosphate ribonucleotide; 6-Mercaptopurine ribonucleoside 5'-diphosphate; 6-Mercaptopurine ribonucleoside triphosphate; 6-Thioxanthine 5'-monophosphate; 6-Thioguanosine monophosphate; 6-Methylthioguanosine monophosphate; 1-Methyl-4-nitroimidazole; N,N'-Diacetylhydrazine; Isonicotinylglycine; Isoniazid pyruvate; Isoniazid alpha-ketoglutaric acid; 5,6-Dihydro-5-fluorouracil; alpha-Fluoro-beta-ureidopropionic acid; alpha-Fluoro-beta-alanine; 5-Fluorouridine; 5-Fluorouridine monophosphate; 5'-Deoxy-5-fluorocytidine; Irinotecan; 5-Fluorouridine diphosphate; 5-Fluorouridine triphosphate; 5-Fluorodeoxyuridine diphosphate; 5-Fluorodeoxyuridine triphosphate; Isonicotinoyl radical; Hepatotoxins; Isonicotinoyl-NAD adduct; Isonicotinoyl-NADP adduct
